A KEGG organism pathway
Organism: Polypterus senegalus (gray bichir) (Eukaryotes > Animals > Fishes > other Actinopterygii)
Projected from a reference pathway through KEGG orthologs, so not all of it need apply to this organism.

Reaction sequence 1
1) Pyruvate + Thiamin diphosphate => 2-(alpha-Hydroxyethyl)thiamine diphosphate. Pyruvate + Thiamin diphosphate <=> 2-(alpha-Hydroxyethyl)thiamine diphosphate + CO2 (R00014, EC 1.2.4.1). Catalysed by pyruvate dehydrogenase E1 component subunit alpha: 120523868; pyruvate dehydrogenase E1 component subunit beta: pdhb (120541332).
2) 2-(alpha-Hydroxyethyl)thiamine diphosphate + Enzyme N6-(lipoyl)lysine <=> [Dihydrolipoyllysine-residue acetyltransferase] S-acetyldihydrolipoyllysine + Thiamin diphosphate (R03270, EC 1.2.4.1). Catalysed by pyruvate dehydrogenase E1 component subunit alpha: 120523868; pyruvate dehydrogenase E1 component subunit beta: pdhb.
3) [Dihydrolipoyllysine-residue acetyltransferase] S-acetyldihydrolipoyllysine => Acetyl-CoA + Enzyme N6-(dihydrolipoyl)lysine. Acetyl-CoA + Enzyme N6-(dihydrolipoyl)lysine <=> CoA + [Dihydrolipoyllysine-residue acetyltransferase] S-acetyldihydrolipoyllysine (R02569, EC 2.3.1.12). Catalysed by pyruvate dehydrogenase E2 component (dihydrolipoyllysine-residue acetyltransferase): dlat (120535806).
- Alternative to steps 1-3: Pyruvate => Acetyl-CoA. Pyruvate + CoA + NAD+ <=> Acetyl-CoA + CO2 + NADH + H+ (R00209, EC 1.2.1.104). Catalysed by pyruvate dehydrogenase E1 component subunit alpha: 120523868; pyruvate dehydrogenase E1 component subunit beta: pdhb; dihydrolipoyl dehydrogenase: dldh (120533962); pyruvate dehydrogenase E2 component (dihydrolipoyllysine-residue acetyltransferase): dlat.
4) Enzyme N6-(dihydrolipoyl)lysine <=> Enzyme N6-(lipoyl)lysine. Enzyme N6-(dihydrolipoyl)lysine + NAD+ <=> Enzyme N6-(lipoyl)lysine + NADH + H+ (R07618, EC 1.8.1.4). Catalysed by dihydrolipoyl dehydrogenase: dldh.

Reaction sequence 2
1) Glycine + Lipoylprotein <=> [Protein]-S8-aminomethyldihydrolipoyllysine + CO2 (R03425, EC 1.4.4.2). Catalysed by glycine cleavage system P protein (glycine dehydrogenase): gldc (120533006).
2) [Protein]-S8-aminomethyldihydrolipoyllysine + Tetrahydrofolate <=> Dihydrolipoylprotein + 5,10-Methylenetetrahydrofolate + Ammonia (R04125, EC 2.1.2.10). Catalysed by glycine cleavage system T protein (aminomethyltransferase): amt (120540432).
3) Dihydrolipoylprotein <=> Lipoylprotein. Dihydrolipoylprotein + NAD+ <=> Lipoylprotein + NADH + H+ (R03815, EC 1.8.1.4). Catalysed by dihydrolipoyl dehydrogenase: dldh.
4) From the substrate of step 2: Glycine + Tetrahydrofolate => Ammonia + 5,10-Methylenetetrahydrofolate. Glycine + Tetrahydrofolate + NAD+ <=> 5,10-Methylenetetrahydrofolate + Ammonia + CO2 + NADH + H+ (R01221, EC 1.4.1.27). Catalysed by glycine cleavage system P protein (glycine dehydrogenase): gldc; dihydrolipoyl dehydrogenase: dldh; glycine cleavage system T protein (aminomethyltransferase): amt; glycine cleavage system H protein: gcshb (120535461).

Reaction sequence 3
1) Octanoyl-[acp] => [Glycine cleavage system H]-N6-octanoyl-L-lysine. Octanoyl-[acp] + Glycine cleavage system H <=> [Glycine cleavage system H]-N6-octanoyl-L-lysine + Acyl-carrier protein (R12428, EC 2.3.1.181). Catalysed by lipoyl(octanoyl) transferase 2: lipt2 (120523925).
2) [Glycine cleavage system H]-N6-octanoyl-L-lysine => Dihydrolipoylprotein. [Glycine cleavage system H]-N6-octanoyl-L-lysine + [Fe-S] cluster scaffold protein carrying a [4Fe-4S]2+ cluster + 2 S-Adenosyl-L-methionine + 2 Reduced [2Fe-2S] ferredoxin + 8 H+ <=> Dihydrolipoylprotein + [Fe-S] cluster scaffold protein + 2 Hydrogen sulfide + 4 Fe2+ + 2 L-Methionine + 2 5'-Deoxyadenosine + 2 Oxidized [2Fe-2S] ferredoxin (R12424, EC 2.8.1.8). Catalysed by lipoyl synthase: lias (120527659).
3) Dihydrolipoylprotein => Enzyme N6-(dihydrolipoyl)lysine. Dihydrolipoylprotein + Lipoyl-carrier protein E2 <=> Glycine cleavage system H + Enzyme N6-(dihydrolipoyl)lysine (R12432, EC 2.3.1.204). Catalysed by lipoyltransferase 1: lipt1 (120523011).

Reaction sequence 4
1) Octanoyl-[acp] => [Lipoyl-carrier protein E2]-N6-octanoyl-L-lysine. Octanoyl-[acp] + Lipoyl-carrier protein E2 <=> [Lipoyl-carrier protein E2]-N6-octanoyl-L-lysine + Acyl-carrier protein (R12427, EC 2.3.1.181). Catalysed by lipoyltransferase 1: lipt1.
2) [Lipoyl-carrier protein E2]-N6-octanoyl-L-lysine => Enzyme N6-(dihydrolipoyl)lysine. [Lipoyl-carrier protein E2]-N6-octanoyl-L-lysine + [Fe-S] cluster scaffold protein carrying a [4Fe-4S]2+ cluster + 2 S-Adenosyl-L-methionine + 2 Reduced [2Fe-2S] ferredoxin + 8 H+ <=> Enzyme N6-(dihydrolipoyl)lysine + [Fe-S] cluster scaffold protein + 2 Hydrogen sulfide + 4 Fe2+ + 2 L-Methionine + 2 5'-Deoxyadenosine + 2 Oxidized [2Fe-2S] ferredoxin (R12423, EC 2.8.1.8). Catalysed by lipoyl synthase: lias.
3) From the substrate of step 1: Octanoyl-[acp] => [Glycine cleavage system H]-N6-octanoyl-L-lysine. Reaction R12428 (lipt2), as in step 1 of reaction sequence 3.
4) [Glycine cleavage system H]-N6-octanoyl-L-lysine => Dihydrolipoylprotein. Reaction R12424 (lias), as in step 2 of reaction sequence 3.

Further reactions
- Links Enzyme N6-(dihydrolipoyl)lysine + 2-Methylpropanoyl-CoA and [Dihydrolipoyllysine-residue (2-methylpropanoyl)transferase] S-(2-methylpropanoyl)dihydrolipoyllysine. 2-Methylpropanoyl-CoA + Enzyme N6-(dihydrolipoyl)lysine <=> CoA + [Dihydrolipoyllysine-residue (2-methylpropanoyl)transferase] S-(2-methylpropanoyl)dihydrolipoyllysine (R02662, EC 2.3.1.168). Catalysed by 2-oxoisovalerate dehydrogenase E2 component (dihydrolipoyl transacylase): dbt (120537975).
- Links Enzyme N6-(dihydrolipoyl)lysine + (S)-2-Methylbutanoyl-CoA and [Dihydrolipoyllysine-residue (2-methylpropanoyl)transferase] S-(2-methylbutanoyl)dihydrolipoyllysine. (S)-2-Methylbutanoyl-CoA + Enzyme N6-(dihydrolipoyl)lysine <=> CoA + [Dihydrolipoyllysine-residue (2-methylpropanoyl)transferase] S-(2-methylbutanoyl)dihydrolipoyllysine (R03174, EC 2.3.1.168). Catalysed by 2-oxoisovalerate dehydrogenase E2 component (dihydrolipoyl transacylase): dbt.
- Links Enzyme N6-(dihydrolipoyl)lysine + 3-Methylbutanoyl-CoA and [Dihydrolipoyllysine-residue (2-methylpropanoyl)transferase] S-(3-methylbutanoyl)dihydrolipoyllysine. 3-Methylbutanoyl-CoA + Enzyme N6-(dihydrolipoyl)lysine <=> CoA + [Dihydrolipoyllysine-residue (2-methylpropanoyl)transferase] S-(3-methylbutanoyl)dihydrolipoyllysine (R04097, EC 2.3.1.168). Catalysed by 2-oxoisovalerate dehydrogenase E2 component (dihydrolipoyl transacylase): dbt.
- 2-Oxoglutarate + Thiamin diphosphate => 3-Carboxy-1-hydroxypropyl-ThPP. 2-Oxoglutarate + Thiamin diphosphate <=> 3-Carboxy-1-hydroxypropyl-ThPP + CO2 (R00621, EC 1.2.4.2). Catalysed by 2-oxoglutarate dehydrogenase E1 component: ogdhb (120538828).
- 3-Carboxy-1-hydroxypropyl-ThPP + Enzyme N6-(lipoyl)lysine <=> [Dihydrolipoyllysine-residue succinyltransferase] S-succinyldihydrolipoyllysine + Thiamin diphosphate (R03316, EC 1.2.4.2). Catalysed by 2-oxoglutarate dehydrogenase E1 component: ogdhb.
- Links Thiamin diphosphate + 3-Methyl-2-oxobutanoic acid and 2-Methyl-1-hydroxypropyl-ThPP. 3-Methyl-2-oxobutanoic acid + Thiamin diphosphate <=> 2-Methyl-1-hydroxypropyl-ThPP + CO2 (R07599, EC 1.2.4.4). Catalysed by 2-oxoisovalerate dehydrogenase E1 component subunit alpha: bckdha (120540224); 2-oxoisovalerate dehydrogenase E1 component subunit beta: bckdhb (120525491).
- Links 2-Methyl-1-hydroxypropyl-ThPP + Enzyme N6-(lipoyl)lysine and Thiamin diphosphate + [Dihydrolipoyllysine-residue (2-methylpropanoyl)transferase] S-(2-methylpropanoyl)dihydrolipoyllysine. 2-Methyl-1-hydroxypropyl-ThPP + Enzyme N6-(lipoyl)lysine <=> [Dihydrolipoyllysine-residue (2-methylpropanoyl)transferase] S-(2-methylpropanoyl)dihydrolipoyllysine + Thiamin diphosphate (R07600, EC 1.2.4.4). Catalysed by 2-oxoisovalerate dehydrogenase E1 component subunit alpha: bckdha; 2-oxoisovalerate dehydrogenase E1 component subunit beta: bckdhb.
- Links Thiamin diphosphate + 4-Methyl-2-oxopentanoate and 3-Methyl-1-hydroxybutyl-ThPP. 4-Methyl-2-oxopentanoate + Thiamin diphosphate <=> 3-Methyl-1-hydroxybutyl-ThPP + CO2 (R07601, EC 1.2.4.4). Catalysed by 2-oxoisovalerate dehydrogenase E1 component subunit alpha: bckdha; 2-oxoisovalerate dehydrogenase E1 component subunit beta: bckdhb.
- Links 3-Methyl-1-hydroxybutyl-ThPP + Enzyme N6-(lipoyl)lysine and Thiamin diphosphate + [Dihydrolipoyllysine-residue (2-methylpropanoyl)transferase] S-(3-methylbutanoyl)dihydrolipoyllysine. 3-Methyl-1-hydroxybutyl-ThPP + Enzyme N6-(lipoyl)lysine <=> [Dihydrolipoyllysine-residue (2-methylpropanoyl)transferase] S-(3-methylbutanoyl)dihydrolipoyllysine + Thiamin diphosphate (R07602, EC 1.2.4.4). Catalysed by 2-oxoisovalerate dehydrogenase E1 component subunit alpha: bckdha; 2-oxoisovalerate dehydrogenase E1 component subunit beta: bckdhb.
- Links Thiamin diphosphate + (S)-3-Methyl-2-oxopentanoic acid and 2-Methyl-1-hydroxybutyl-ThPP. (S)-3-Methyl-2-oxopentanoic acid + Thiamin diphosphate <=> 2-Methyl-1-hydroxybutyl-ThPP + CO2 (R07603, EC 1.2.4.4). Catalysed by 2-oxoisovalerate dehydrogenase E1 component subunit alpha: bckdha; 2-oxoisovalerate dehydrogenase E1 component subunit beta: bckdhb.
- Links 2-Methyl-1-hydroxybutyl-ThPP + Enzyme N6-(lipoyl)lysine and Thiamin diphosphate + [Dihydrolipoyllysine-residue (2-methylpropanoyl)transferase] S-(2-methylbutanoyl)dihydrolipoyllysine. 2-Methyl-1-hydroxybutyl-ThPP + Enzyme N6-(lipoyl)lysine <=> [Dihydrolipoyllysine-residue (2-methylpropanoyl)transferase] S-(2-methylbutanoyl)dihydrolipoyllysine + Thiamin diphosphate (R07604, EC 1.2.4.4). Catalysed by 2-oxoisovalerate dehydrogenase E1 component subunit alpha: bckdha; 2-oxoisovalerate dehydrogenase E1 component subunit beta: bckdhb.
- Thiamin diphosphate + 2-Oxoadipate => 4-Carboxy-1-hydroxybutyryl-ThPP. 2-Oxoadipate + Thiamin diphosphate <=> 4-Carboxy-1-hydroxybutyryl-ThPP + CO2 (R13166, EC 1.2.4.-). Catalysed by 2-oxoadipate dehydrogenase E1 component: dhtkd1 (120534055).
- 4-Carboxy-1-hydroxybutyryl-ThPP + Enzyme N6-(lipoyl)lysine <=> [Dihydrolipoyllysine-residue succinyltransferase] S-glutaryldihydrolipoyllysine + Thiamin diphosphate (R13167, EC 1.2.4.-). Catalysed by 2-oxoadipate dehydrogenase E1 component: dhtkd1.
- [Dihydrolipoyllysine-residue succinyltransferase] S-glutaryldihydrolipoyllysine => Enzyme N6-(dihydrolipoyl)lysine + Glutaryl-CoA. Glutaryl-CoA + Enzyme N6-(dihydrolipoyl)lysine <=> CoA + [Dihydrolipoyllysine-residue succinyltransferase] S-glutaryldihydrolipoyllysine (R02571, EC 2.3.1.61). Catalysed by 2-oxoglutarate dehydrogenase E2 component (dihydrolipoamide succinyltransferase): dlst (120519134).
- [Dihydrolipoyllysine-residue succinyltransferase] S-succinyldihydrolipoyllysine => Succinyl-CoA + Enzyme N6-(dihydrolipoyl)lysine. Succinyl-CoA + Enzyme N6-(dihydrolipoyl)lysine <=> CoA + [Dihydrolipoyllysine-residue succinyltransferase] S-succinyldihydrolipoyllysine (R02570, EC 2.3.1.61). Catalysed by 2-oxoglutarate dehydrogenase E2 component (dihydrolipoamide succinyltransferase): dlst.
- Lipoyl-AMP => Enzyme N6-(lipoyl)lysine. Lipoyl-AMP + Lipoyl-carrier protein E2 <=> Enzyme N6-(lipoyl)lysine + AMP (R12450). Catalysed by lipoyltransferase 1: lipt1.

This pathway is Lipoic acid metabolism - Polypterus senegalus (gray bichir).
KEGG pathway psex00785
Class: Metabolism > Metabolism of cofactors and vitamins

Modules complete in this genome
- Glycine cleavage system (M00621)
- Pyruvate oxidation, pyruvate => acetyl-CoA (M00307)
- Lipoic acid biosynthesis, eukaryotes, octanoyl-ACP => dihydrolipoyl-H (M00882)
- Lipoic acid biosynthesis, animals and bacteria, octanoyl-ACP => dihydrolipoyl-H => dihydrolipoyl-E2 (M00883)
